DUMP biosynthesis in Actinopolymorpha singaporensis

Class: Pyrimidine metabolism. Proteins placed by automatic annotation (unreviewed entries).

Sub-pathway: dUMP from dCTP
Step 1 of 1: dCTP deaminase (dUMP-forming) (EC 3.5.4.30). Genes: dcd (SAMN04489717_1336, A0A1H1NR90)
  dCTP + 2 H2O = dUMP + NH4(+) + diphosphate [RHEA:19205]

Sub-pathway: dUMP from dCTP (dUTP route)
Step 2 of 2: dUTP diphosphatase (EC 3.6.1.23). Genes: dut (SAMN04489717_3970, A0A1H1V9K6)
  dUTP + H2O = dUMP + diphosphate + H(+) [RHEA:10248]
